Tryptophan metabolism - Mesorhizobium jarvisii
KEGG pathway mjr00380
Organism: Mesorhizobium jarvisii (Prokaryotes > Bacteria > Alphaproteobacteria > Mesorhizobium)
Projected from a reference pathway through KEGG orthologs, so not all of it need apply to this organism.
Class: Metabolism > Amino acid metabolism

## Reactions
* L-Tryptophan => L-Formylkynurenine. L-Tryptophan + Oxygen <=> L-Formylkynurenine (R00678, EC 1.13.11.11). Catalysed by tryptophan 2,3-dioxygenase: kynA (EB229_22545).
* 3-Hydroxy-L-kynurenine => 3-Hydroxyanthranilate. 3-Hydroxy-L-kynurenine + H2O <=> 3-Hydroxyanthranilate + L-Alanine (R02668, EC 3.7.1.3). Catalysed by kynureninase: kynU (EB229_22540).
* 5-Hydroxy-L-tryptophan => Serotonin. 5-Hydroxy-L-tryptophan <=> Serotonin + CO2 (R02701, EC 4.1.1.28). Catalysed by aromatic-L-amino-acid/L-tryptophan decarboxylase: EB229_03745, EB229_21915.
* L-Tryptophan => Tryptamine. L-Tryptophan <=> Tryptamine + CO2 (R00685, EC 4.1.1.105, 4.1.1.28). Catalysed by aromatic-L-amino-acid/L-tryptophan decarboxylase: EB229_03745, EB229_21915.
* 3-Hydroxyanthranilate => Cinnavalininate. 2 3-Hydroxyanthranilate + 4 Oxygen <=> Cinnavalininate + 2 Superoxide + 2 Hydrogen peroxide + 2 H+ (R02670, EC 1.11.1.21, 1.11.1.6). Catalysed by catalase: EB229_16630; catalase-peroxidase: katG (EB229_14615).
* Indole-3-acetaldehyde => Indole-3-acetate. Indole-3-acetaldehyde + NAD+ + H2O <=> Indole-3-acetate + NADH + H+ (R02678, EC 1.2.1.3). Catalysed by aldehyde dehydrogenase (NAD+): EB229_03485, EB229_13425, EB229_15770, EB229_16160, EB229_32895.
* L-Tryptophan => (Indol-3-yl)acetamide. L-Tryptophan + Oxygen <=> (Indol-3-yl)acetamide + CO2 + H2O (R00679, EC 1.13.12.3). Catalysed by tryptophan 2-monooxygenase: EB229_14710.
* (Indol-3-yl)acetamide => Indole-3-acetate. (Indol-3-yl)acetamide + H2O <=> Indole-3-acetate + Ammonia (R03096, EC 3.5.1.4). Catalysed by amidase: EB229_00880, EB229_03195, EB229_04690, EB229_09260, EB229_10085, EB229_15800.
* 3-Indoleacetonitrile => (Indol-3-yl)acetamide. (Indol-3-yl)acetamide <=> 3-Indoleacetonitrile + H2O (R04020, EC 4.2.1.84). Catalysed by nitrile hydratase subunit alpha: nthA (EB229_19225); nitrile hydratase subunit beta: nthB (EB229_19230).
* L-Formylkynurenine => Formylanthranilate. L-Formylkynurenine + H2O <=> Formylanthranilate + L-Alanine (R03936, EC 3.7.1.3). Catalysed by kynureninase: kynU.
* L-Kynurenine => Anthranilate. L-Kynurenine + H2O <=> Anthranilate + L-Alanine (R00987, EC 3.7.1.3). Catalysed by kynureninase: kynU.
* 3-Hydroxykynurenamine => 4,8-Dihydroxyquinoline. 3-Hydroxykynurenamine + Oxygen <=> 4,8-Dihydroxyquinoline + Ammonia + Hydrogen peroxide (R04907, EC 1.4.3.4). Catalysed by monoamine oxidase: EB229_07510.
* 2-Oxoadipate => Glutaryl-CoA. 2-Oxoadipate + CoA + NAD+ <=> Glutaryl-CoA + CO2 + NADH + H+ (R01933, EC 1.2.1.-). Catalysed by dihydrolipoyl dehydrogenase: lpdA (EB229_04570), EB229_05230, lpdA (EB229_23300); 2-oxoglutarate dehydrogenase E2 component (dihydrolipoamide succinyltransferase): odhB (EB229_05215).
* Glutaryl-CoA => Crotonoyl-CoA. Glutaryl-CoA + Electron-transferring flavoprotein <=> Crotonoyl-CoA + Reduced electron-transferring flavoprotein + CO2 (R02488, EC 1.3.8.6). Catalysed by glutaryl-CoA dehydrogenase: EB229_10490.
* Crotonoyl-CoA => (S)-3-Hydroxybutanoyl-CoA. (S)-3-Hydroxybutanoyl-CoA <=> Crotonoyl-CoA + H2O (R03026, EC 4.2.1.17). Catalysed by enoyl-CoA hydratase: EB229_34405; 3-hydroxyacyl-CoA dehydrogenase / enoyl-CoA hydratase / 3-hydroxybutyryl-CoA epimerase: EB229_34235.
* (S)-3-Hydroxybutanoyl-CoA => Acetoacetyl-CoA. (S)-3-Hydroxybutanoyl-CoA + NAD+ <=> Acetoacetyl-CoA + NADH + H+ (R01975, EC 1.1.1.35). Catalysed by 3-hydroxyacyl-CoA dehydrogenase / enoyl-CoA hydratase / 3-hydroxybutyryl-CoA epimerase: EB229_34235.
* Acetoacetyl-CoA => Acetyl-CoA. 2 Acetyl-CoA <=> CoA + Acetoacetyl-CoA (R00238, EC 2.3.1.9). Catalysed by acetyl-CoA C-acetyltransferase: EB229_06790, EB229_28210, EB229_31165, EB229_34240.
* 5-Hydroxykynurenine => 5-Hydroxykynurenamine. 5-Hydroxykynurenamine + CO2 <=> 5-Hydroxykynurenine (R04909, EC 4.1.1.28). Catalysed by aromatic-L-amino-acid/L-tryptophan decarboxylase: EB229_03745, EB229_21915.
* 5-Hydroxykynurenamine => 4,6-Dihydroxyquinoline. 5-Hydroxykynurenamine + H2O + Oxygen <=> 4,6-Dihydroxyquinoline + Ammonia + Hydrogen peroxide + H2O (R04908, EC 1.4.3.4). Catalysed by monoamine oxidase: EB229_07510.
* Serotonin => 5-Hydroxyindoleacetaldehyde. Serotonin + H2O + Oxygen <=> 5-Hydroxyindoleacetaldehyde + Ammonia + Hydrogen peroxide (R02908, EC 1.4.3.4). Catalysed by monoamine oxidase: EB229_07510.
* 5-Hydroxyindoleacetaldehyde => 5-Hydroxyindoleacetate. 5-Hydroxyindoleacetaldehyde + NAD+ + H2O <=> 5-Hydroxyindoleacetate + H+ + NADH (R04903, EC 1.2.1.3). Catalysed by aldehyde dehydrogenase (NAD+): EB229_03485, EB229_13425, EB229_15770, EB229_16160, EB229_32895.
* Tryptamine => Indole-3-acetaldehyde. Tryptamine + H2O + Oxygen <=> Indole-3-acetaldehyde + Ammonia + Hydrogen peroxide (R02173, EC 1.4.3.4). Catalysed by monoamine oxidase: EB229_07510.
